One subsystem of EMBL GEMs Pseudomonas syringae pv syringae B728a, a genome-scale metabolic model of Pseudomonas syringae pv syringae B728a: 3 reactions and 1 gene.
The model file names no subsystems; reactions are grouped by the subsystem or pathway that their identifiers have in BiGG, VMH, KEGG or MetaCyc, so a group may be only a fragment of its pathway.

reaction | equation | compartment | EC | gene rule | PMID
Quinon:iron(III) oxidoreductase | 2 Fe3+ [extracellular space] + Ubiquinol [cytosol] -> 2 Fe2+ [extracellular space] + 2 H+ [extracellular space] + Ubiquinone [cytosol] | several | - | - | -
Ferredoxin NADPH linked hydrogenase | 2 H2 + Nicotinamide adenine dinucleotide phosphate + Ferredoxin (oxidized form 4:2) <-> 3 H+ + Nicotinamide adenine dinucleotide phosphate - reduced + Ferredoxin (reduced form 4:2) | cytosol | - | - | -
Succinate dehydrogenase cytochrome b | Flavin adenine dinucleotide reduced + Ubiquinone -> Flavin adenine dinucleotide oxidized + Ubiquinol | cytosol | - | YP_237847.1 | -

Subsystem: Energy Metabolism